Citric Acid Cycle in Cryptosporangium arvum DSM 44712
Subsystem of EMBL GEMs Cryptosporangium arvum DSM 44712, a genome-scale metabolic model of Cryptosporangium arvum DSM 44712. It holds 12 reactions and 20 genes.
The model file names no subsystems; reactions are grouped by the subsystem or pathway that their identifiers have in BiGG, VMH, KEGG or MetaCyc, so a group may be only a fragment of its pathway.

1. Oxoglutarate dehydrogenase (dihydrolipoamide S-succinyltransferase) (AKGDb), EC 2.3.1.61
   CoA + S Succinyldihydrolipoamide → Succinyl-CoA + Dihydrolipoamide  (cytosol)
   Genes: WP_035849943.1

2. Succinyl-CoA synthetase (ADP-forming) (SUCOAS), EC 6.2.1.5
   ATP + CoA + Succinate ⇌ ADP + Phosphate + Succinyl-CoA  (cytosol)
   Genes: WP_035858297.1 and WP_035858298.1

3. Fumarate reductase (FRD2)
   Fumarate + Menaquinol 8 → Menaquinone 8 + Succinate  (cytosol)
   Genes: (WP_035857550.1 and WP_035858262.1 and WP_035858264.1 and WP_035858266.1) or (WP_035858262.1 and WP_035858264.1 and WP_035858266.1 and WP_084701396.1) or (WP_035858262.1 and WP_035858264.1 and WP_035858266.1 and WP_084701522.1)

4. Fumarate reductase (FRD3), EC 1.3.99.1
   2-Demethylmenaquinol 8 + Fumarate → 2-Demethylmenaquinone 8 + Succinate  (cytosol)
   Genes: (WP_035857550.1 and WP_035858262.1 and WP_035858264.1 and WP_035858266.1) or (WP_035858262.1 and WP_035858264.1 and WP_035858266.1 and WP_084701396.1) or (WP_035858262.1 and WP_035858264.1 and WP_035858266.1 and WP_084701522.1)

5. Fumarase (FUM), EC 4.2.1.2
   Fumarate + H2O ⇌ L-Malate  (cytosol)
   Genes: WP_035857635.1 or WP_035857637.1

6. Malate dehydrogenase (MDH), EC 1.1.1.37
   L-Malate + NAD+ ⇌ H+ + NADH + Oxaloacetate  (cytosol)
   Genes: WP_035854355.1

7. Citrate synthase (CS), EC 2.3.3.3
   Acetyl-CoA + H2O + Oxaloacetate → Citrate + CoA + H+  (cytosol)
   Genes: WP_035848265.1 or WP_035853043.1 or WP_051569511.1

8. Aconitase (ACONT), EC 4.2.1.3
   Citrate ⇌ Isocitrate  (cytosol)
   Genes: WP_084701152.1

9. Isocitrate dehydrogenase (NADP) (ICDHyr), EC 1.1.1.42
   Isocitrate + NADP+ ⇌ 2-Oxoglutarate + CO2 + NADPH  (cytosol)
   Genes: WP_035855174.1

10. 2 oxoglutarate decarboxylase (OXGDC), EC 4.1.1.71
   2-Oxoglutarate + H+ → CO2 + Succinic semialdehyde  (cytosol)
   Genes: WP_035857436.1

11. Citrate lyase (CITL), EC 4.1.3.6
   Citrate → Acetate + Oxaloacetate  (cytosol)
   Genes: WP_035851176.1

12. Succinate dehydrogenase (SUCD1), EC 1.3.5.1
   FADH2 + Fumarate → FAD + Succinate  (cytosol)
   Genes: WP_035854858.1 or (WP_035857550.1 and WP_035858262.1 and WP_035858264.1 and WP_035858266.1) or (WP_035858262.1 and WP_035858264.1 and WP_035858266.1 and WP_084701396.1) or (WP_035858262.1 and WP_035858264.1 and WP_035858266.1 and WP_084701522.1)